RHOA GTPase cycle

Organism: Canis familiaris
Source: Reactome R-CFA-8980692

Inferred computationally, by protein orthology, from the curated human pathway; names of forms and residue numbers follow that pathway's proteins.

Part of: RHO GTPase cycle

PMID: 24202176, 25374504, 26838319, 26556565, 31319592, 27785353, 32203420, 29718184, 22931484, 27693615, 28553321, 24467208

Steps, following the curated links (steps without a link are placed after those that make their inputs):

Reaction 1: RHOA GEFs activate RHOA
Equation: RHOA:GDP [plasma membrane] + GTP [cytosol] → GDP [cytosol] + RHOA:GTP [plasma membrane]
Catalysed by: RHOA GEFs [cytosol], guanyl-nucleotide exchange factor activity
Where:
  RHOA:GDP = complex of GDP, RHOA
  RHOA:GTP = complex of RHOA, GTP
  RHOA GEFs = any of AKAP13, ARHGEF1, ARHGEF10, ARHGEF11, ARHGEF12, ARHGEF15, ARHGEF17, ARHGEF19, ARHGEF2, ARHGEF25(1-580), ARHGEF28, ARHGEF3, ARHGEF5, ECT2, MCF2, NET1, NGEF, PLEKHG5, PLEKHG6, RASGRF2, VAV1, VAV3, VAV2, ABR, ARHGEF4, ARHGEF7, ARHGEF10L, BCR, DEF6, DOCK2, FARP1, KALRN, MCF2L, PLEKHG3, PREX1, PREX2, TIAM1
PMID: 10526156, 14512443, 26887924, 17145773, 8810315, 16467373, 19635168, 18045877, 10523665, 23572525, 27145964, 11912491, 27986909, 15485661, 11085924, 18802007, 15850391, 9659915, 8994827, 20679435, 11884391, 15023524, 17942708, 7721814, 12351724, 8643598, 31871319, 17214551, 9822605, 27424208, 11680691, 11584276, 23255595, 21989057, 10464238, 28196833, 22673745, 11058585, 7753201, 25795300, 10579713, 15133129, 22911862, 16896804, 11704860, 23288169, 7479768, 16112081, 21454492, 11373293, 19713215, 10523675, 9438849, 19605563, 32203420, 12221096, 9670022, 12432077, 12071859, 25862245, 18838382, 11606631, 19934221, 22004470, 17599059, 15601624, 17562871, 15897194, 15107133, 10559246, 17702745
Next: step 6, step 2, step 4

Reaction 2: RHOA GAPs stimulate RHOA GTPase activity
Equation: H2O [cytosol] + RHOA:GTP [plasma membrane] → RHOA:GDP [plasma membrane] + Pi [cytosol]
Catalysed by: RHOA GAPs [cytosol], GTPase activator activity
Where:
  RHOA GAPs = any of ARHGAP5, ARHGAP6, ARHGAP8, ARHGAP10, LOC487476, ARHGAP19, ARHGAP20, ARHGAP21, ARHGAP23, ARHGAP26, ARHGAP28, ARHGAP29, ARHGAP30, DLC1, GMIP, ARHGAP45, MYO9A, MYO9B, TAGAP, ABR, ARAP1, ARAP2, ARAP3, ARHGAP1, ARHGAP4, ARHGAP9, ARHGAP18, ARHGAP22, ARHGAP24, ARHGAP31, ARHGAP32, ARHGAP35, ARHGAP39, ARHGAP42, ARHGAP44, BCR, DEPDC1B, FAM13A, OPHN1, PIK3R1, PIK3R2, RACGAP1, SRGAP1, STARD8, STARD13
PMID: 21865595, 10699171, 17765681, 26529257, 25704760, 10232922, 26371245, 19494238, 16184169, 22298643, 27481945, 15611138, 15342493, 21565175, 12531887, 28584191, 16777849, 11804589, 11431473, 31871319, 27216196, 12650940, 22305756, 16777452, 11432776, 8649427, 24352656, 23870313, 19673492, 9548756, 25211221, 22096251, 21148482, 12877655, 8537347, 16519628, 7673236, 9305890, 11804590, 11672528, 7479768, 15302923, 16776779, 16862148, 11207612, 32203420, 15064355, 28112683, 24933155, 16116428, 12093360, 8021274, 9490638, 17077126, 9497316, 17804252, 16217026, 17976533, 24259668, 11396949, 24086303, 16914516, 12195014, 17932950, 23200924, 24335996, 12857875

Reaction 3: GDIs block activation of RHOA
Equation: RHOA:GDP [plasma membrane] + ARHGDIA,ARHGDIB [cytosol] → RHOA GDIs:RHOA:GDP [cytosol]
Where:
  ARHGDIA,ARHGDIB = any of ARHGDIA, ARHGDIB
  RHOA GDIs:RHOA:GDP = complex of RHOA:GDP, ARHGDIA,ARHGDIB
PMID: 20400958, 23434736, 21936715, 8939998, 20628200, 9113980

Reaction 4: RHOA:GTP translocates to the ER membrane
Equation: RHOA:GTP [plasma membrane] → RHOA:GTP [endoplasmic reticulum membrane]
PMID: 8807639
Next: step 5

Reaction 5: RHOA binds effectors at the ER membrane
Equation: RHOA:GTP + RHOA endoplasmic reticulum effectors → RHOA:GTP:RHOA endoplasmic reticulum effectors
Compartment: endoplasmic reticulum membrane
Where:
  RHOA endoplasmic reticulum effectors = any of KTN1, ATP6AP1, BCAP31, CCDC115, DDRGK1, EMC3, LBR, LMAN1, PGRMC2, STX5, TEX2, TMEM87A, VAPB, PalmC-YKT6
  KTN1 (as a complex) = complex of 2 KTN1
  PalmC-YKT6: with S-palmitoyl-L-cysteine at 194
  RHOA:GTP:RHOA endoplasmic reticulum effectors = complex of RHOA endoplasmic reticulum effectors, RHOA:GTP
PMID: 31871319, 9535835, 11689693, 8769096

Reaction 6: RHOA binds effectors at the plasma membrane
Equation: RHOA:GTP [plasma membrane] + RHOA plasma membrane effectors [cytosol] → RHOA:GTP:cytosolic RHOA effectors [plasma membrane]
Where:
  RHOA plasma membrane effectors = any of ANLN, CIT, CIT-3, DAAM1, DIAPH1, DIAPH3, PKN1, PKN2, PKN3, PLD1, RHPN1 (LOC119876935), RHPN2, ROCK1, ROCK2, RTKN, SLK, STK10, AAAS(2-546), ABCD3, ACBD5, ARHGAP1, C1QBP, CAV1, CAVIN1, DEPDC1B, ERBIN, FAF2, FLOT1, FLOT2, FMNL3, HMOX2, IQGAP3 dimer, JUP, MCAM, MYO9B, PCDH7, SCFD1, SNAP23, SOWAHC, STBD1, STOM, TFRC(1-760), TJP2(1-1190), VAMP3, VANGL1
  CIT (as a complex) = complex of 2 CIT
  CIT-3 (as a complex) = complex of 2 CIT-3
  DIAPH1 (as a complex) = complex of 2 DIAPH1
  DIAPH3 (as a complex) = complex of 2 DIAPH3
  FMNL3 (as a complex) = complex of 2 FMNL3
  IQGAP3 dimer = complex of 2 IQGAP3
  RHOA:GTP:cytosolic RHOA effectors = complex of RHOA:GTP, RHOA plasma membrane effectors
PMID: 15866170, 9418861, 20101212, 31105010, 10490598, 8617235, 21699497, 9111050, 29146911, 18158243, 8756646, 10037681, 20660154, 9829970, 12221077, 8543060, 22992742, 9792683, 16630611, 10873388, 10619026, 8571126, 24128008, 31871319, 8662891, 20591975, 9013646, 20030946, 18218625, 18829452, 9535835, 8816443, 21351730

Participating genes (138): A0A8I3PVV6, AAAS, ABCD3, ABR, ACBD5, AKAP13, ANLN, ARAP1, ARAP2, ARAP3, ARHGAP1, ARHGAP10, ARHGAP18, ARHGAP19, ARHGAP20, ARHGAP21, ARHGAP22, ARHGAP23, ARHGAP24, ARHGAP26, ARHGAP28, ARHGAP29, ARHGAP30, ARHGAP31, ARHGAP32, ARHGAP35, ARHGAP39, ARHGAP4, ARHGAP42, ARHGAP44, ARHGAP45, ARHGAP5, ARHGAP6, ARHGAP8, ARHGAP9, ARHGDIA, ARHGDIB, ARHGEF1, ARHGEF10, ARHGEF10L, ARHGEF11, ARHGEF12, ARHGEF15, ARHGEF17, ARHGEF19, ARHGEF2, ARHGEF25, ARHGEF28, ARHGEF3, ARHGEF4, ARHGEF5, ARHGEF7, ATP6AP1, BCAP31, BCR, C1QBP, CAV1, CAVIN1, CCDC115, CIT, DAAM1, DDRGK1, DEF6, DEPDC1B, DIAPH1, DIAPH3, DLC1, DOCK2, ECT2, EMC3, ERBIN, FAF2, FAM13A, FARP1, FLOT1, FLOT2, FMNL3, GMIP, HMOX2, IQGAP3, JUP, KALRN, KTN1, LBR, LMAN1, LOC119876935, LOC487476, MCAM, MCF2, MCF2L, MYO9A, MYO9B, NET1, NGEF, OPHN1, PCDH7, PGRMC2, PIK3R1, PIK3R2, PKN1, PKN2, PKN3, PLD1, PLEKHG3, PLEKHG5, PLEKHG6, PREX1, PREX2, RACGAP1, RASGRF2, RHPN2, ROCK1, ROCK2, RTKN, SCFD1, SLK, SNAP23, SOWAHC, SRGAP1, STARD13, STARD8, STBD1, STK10, STOM, STX5, TAGAP, TEX2, TFRC, TIAM1, TJP2, TMEM87A, VAMP3, VANGL1, VAPB, VAV1, VAV2, VAV3, YKT6